A KEGG organism pathway
Organism: Phalacrocorax aristotelis (European shag) (Eukaryotes > Animals > Birds > other Neoaves)
The steps and any description are KEGG's general ones. This genome's genes are matched to them by orthology.
Only part of this genome's gene assignments is listed here.

Interactions and regulation (reference wiring, genes placed by orthology):
- JAG1 induces expression of CCND1.
- APLN/APELA activates APLNR/142064870 [APLNR].
- APLN/APELA represses expression of TGFBR1 and SERPINE1.
- APLNR/142064870 [APLNR] binds GNAI1 group (GNAI1, GNAI2, GNAI3, GNB1, GNB5, GNG4, GNG5, GNG12, GNGT2, 142052573 [GNG11]), GNB1 group (GNB1, GNB5, GNG4, GNG5, GNG12, GNGT2, 142050120 [GNAQ], 142052573 [GNG11]) and GNA13 group (GNA13, GNB1, GNB5, GNG4, GNG5, GNG12, GNGT2, 142052573 [GNG11]).
- APLNR/142064870 [APLNR] indirectly induces expression of PIK3C3/PIK3R4.
- GNAI1 group activates PIK3CG/PIK3R6/PIK3R5 and PRKCE.
- GNAI1 group inhibits ADCY1 group (ADCY1, ADCY2, ADCY3, ADCY5, ADCY6, ADCY7, ADCY8, ADCY9).
- PRKCE activates HRAS group (HRAS, KRAS, NRAS, RRAS2, MRAS), SLC9A1 and MYLK4 group (MYLK4, MYLK, MYLK3, MYLK2).
- MYLK4 group activates MYL2/MYL3/MYL4 by phosphorylation.
- HRAS group activates RAF1.
- RAF1 activates MAP2K1/MAP2K2 by phosphorylation.
- MAP2K1/MAP2K2 activates MAPK1 by phosphorylation.
- MAPK1 activates RPS6KB2/RPS6KB1 by phosphorylation.
- MAPK1 activates SLC9A1.
- RPS6KB2/RPS6KB1 activates RPS6.
- ADCY1 group activates 3',5'-Cyclic AMP.
- 3',5'-Cyclic AMP activates PRKACB.
- PIK3CG/PIK3R6/PIK3R5 acts indirectly on AKT2/AKT3/AKT1 (phosphorylation).
- AKT2/AKT3/AKT1 activates NOS1/NOS2/NOS3 and MAPK1 by phosphorylation.
- AKT2/AKT3/AKT1 indirectly activates MTOR.
- NOS1/NOS2/NOS3 activates Nitric oxide.
- MTOR activates RPS6KB2/RPS6KB1 by phosphorylation.
- MAPK1 activates RPS6KB2/RPS6KB1.
- MAPK1 induces expression of JAG1.
- GNB1 group activates PRKAA1 group (PRKAA1, PRKAA2, PRKAB2, PRKAB1, PRKAG1, PRKAG2, PRKAG3), HRAS group and PLCB1/PLCB4/PLCB2.
- PLCB1/PLCB4/PLCB2 activates D-myo-Inositol 1,4,5-trisphosphate and Diacylglycerol.
- Diacylglycerol activates PRKCE.
- D-myo-Inositol 1,4,5-trisphosphate activates ITPR1/ITPR2 and RYR2/RYR3.
- RYR2/RYR3 activates Calcium cation.
- Calcium cation activates CALM2 group (CALM2, CALML4, CALM1, 142048795 [CALM], 142051932 [CALM]).
- CALM2 group activates MYLK4 group and NOS1/NOS2/NOS3.
- PRKAA1 group induces expression of PLIN1.
- PRKAA1 group indirectly induces expression of PPARGC1A and KLF2.
- PRKAA1 group indirectly represses expression of SPHK1.
- PPARGC1A induces expression of NRF1 and TFAM.
- KLF2 induces expression of NOS1/NOS2/NOS3.
- SPHK1 activates Sphingosine 1-phosphate.
- PIK3C3/PIK3R4 binds BECN1.
- BECN1 activates MAP1LC3C group (MAP1LC3C, MAP1LC3B, MAP1LC3A, 142048833 [MAP1LC]).
- GNA13 group indirectly activates CAMK4/142049526 [CAMK4].
- CAMK4/142049526 [CAMK4] inhibits HDAC4/HDAC5 by phosphorylation.
- HDAC4/HDAC5 represses expression of MEF2A group (MEF2A, MEF2B, MEF2C, MEF2D).
- MEF2A group induces expression of KLF2.
- TGFBR1 activates SMAD3/142049898 [SMAD2].
- SMAD3/142049898 [SMAD2] binds SMAD4/142048453 [SMAD4].
- SERPINE1 inhibits PLAT.
- PLAT inhibits Fibrin.
- The complex of SMAD4/142048453 [SMAD4] + SMAD3/142049898 [SMAD2] induces expression of SPHK1 and CCN2/142066752 [CTGF].
- The complex of SMAD4/142048453 [SMAD4] + SMAD3/142049898 [SMAD2] represses expression of CDH1.
- AGTR1 activates SERPINE1.

Genes:
- MYLK4 (142053071): myosin-light-chain kinase [K00907; EC 2.7.11.18]
- MYLK (142057286): myosin-light-chain kinase [K00907; EC 2.7.11.18]
- MYLK3 (142061024): myosin-light-chain kinase [K00907; EC 2.7.11.18]
- MYLK2 (142064204): myosin-light-chain kinase [K00907; EC 2.7.11.18]
- PIK3C3 (142049969): phosphatidylinositol 3-kinase [K00914; EC 2.7.1.137]
- PLAT (142048111): tissue plasminogen activator [K01343; EC 3.4.21.68]
- 142048795: calmodulin [K02183]
- 142051932: calmodulin [K02183]
- CALM2 (142055312): calmodulin [K02183]
- CALML4 (142060510): calmodulin [K02183]
- CALM1 (142061962): calmodulin [K02183]
- HRAS (142057765): GTPase HRas [K02833]
- RPS6 (142050234): small subunit ribosomal protein S6e [K02991]
- SERPINE1 (142051317): plasminogen activator inhibitor 1 [K03982]
- AGTR1 (142059795): angiotensin II receptor type 1 [K04166]
- APLNR (142058161): apelin receptor [K04174]
- 142064870: apelin receptor [K04174]
- PRKACB (142059302): protein kinase A [K04345; EC 2.7.11.11]
- GNG12 (142059058): guanine nucleotide-binding protein G(I)/G(S)/G(O) subunit gamma-12 [K04347]
- RAF1 (142058825): RAF proto-oncogene serine/threonine-protein kinase [K04366; EC 2.7.11.1]
- MAP2K1 (142060493): mitogen-activated protein kinase kinase 1 [K04368; EC 2.7.12.2]
- MAP2K2 (142049604): mitogen-activated protein kinase kinase 2 [K04369; EC 2.7.12.2]
- MAPK1 (142065014): mitogen-activated protein kinase 1/3 [K04371; EC 2.7.11.24]
- MEF2C (142050603): MADS-box transcription enhancer factor 2C [K04454]
- AKT2 (142049032): RAC serine/threonine-protein kinase [K04456; EC 2.7.11.1]
- AKT3 (142055430): RAC serine/threonine-protein kinase [K04456; EC 2.7.11.1]
- AKT1 (142062095): RAC serine/threonine-protein kinase [K04456; EC 2.7.11.1]
- 142049898: mothers against decapentaplegic homolog 2 [K04500]
- 142048453: mothers against decapentaplegic homolog 4 [K04501]
- SMAD4 (142049807): mothers against decapentaplegic homolog 4 [K04501]
- CCND1 (142057984): G1/S-specific cyclin-D1 [K04503]
- GNB1 (142066626): guanine nucleotide-binding protein G(I)/G(S)/G(T) subunit beta-1 [K04536]
- GNB5 (142060299): guanine nucleotide-binding protein subunit beta-5 [K04539]
- GNG4 (142055452): guanine nucleotide-binding protein G(I)/G(S)/G(O) subunit gamma-4 [K04541]
- GNG5 (142059311): guanine nucleotide-binding protein G(I)/G(S)/G(O) subunit gamma-5 [K04542]
- 142052573: guanine nucleotide-binding protein G(I)/G(S)/G(O) subunit gamma-11 [K04546]
- GNGT2 (142067713): guanine nucleotide-binding protein G(I)/G(S)/G(O) subunit gamma-T2 [K04549]
- GNAI1 (142051854): guanine nucleotide-binding protein G(i) subunit alpha [K04630]
- GNAI2 (142058669): guanine nucleotide-binding protein G(i) subunit alpha [K04630]
- GNAI3 (142067068): guanine nucleotide-binding protein G(i) subunit alpha [K04630]
- 142050120: guanine nucleotide-binding protein G(q) subunit alpha [K04634]
- GNA13 (142065096): guanine nucleotide-binding protein subunit alpha-13 [K04639]
- TGFBR1 (142052939): TGF-beta receptor type-1 [K04674; EC 2.7.11.30]
- RPS6KB2 (142057052): ribosomal protein S6 kinase beta [K04688; EC 2.7.11.1]
- RPS6KB1 (142066205): ribosomal protein S6 kinase beta [K04688; EC 2.7.11.1]
- SPHK1 (142065256): sphingosine kinase [K04718; EC 2.7.1.91]
- ITPR1 (142058447): inositol 1,4,5-triphosphate receptor type 1 [K04958]
- ITPR2 (142066307): inositol 1,4,5-triphosphate receptor type 2 [K04959]
- RYR2 (142055686): ryanodine receptor 2 [K04962]
- RYR3 (142061776): ryanodine receptor 3 [K04963]
- APLN (142063135): apelin [K05225]
- CDH1 (142060822): cadherin 1, type 1, E-cadherin [K05689]
- SLC9A1 (142066744): solute carrier family 9 (sodium/hydrogen exchanger), member 1 [K05742]
- SLC8A1 (142055061): solute carrier family 8 (sodium/calcium exchanger) [K05849]
- SLC8A3 (142062790): solute carrier family 8 (sodium/calcium exchanger) [K05849]
- PLCB1 (142054956): phosphatidylinositol phospholipase C, beta [K05858; EC 3.1.4.11]
- PLCB4 (142054958): phosphatidylinositol phospholipase C, beta [K05858; EC 3.1.4.11]
- PLCB2 (142058107): phosphatidylinositol phospholipase C, beta [K05858; EC 3.1.4.11]
- 142049526: calcium/calmodulin-dependent protein kinase IV [K05869; EC 2.7.11.17]
- CAMK4 (142049932): calcium/calmodulin-dependent protein kinase IV [K05869; EC 2.7.11.17]
- JAG1 (142054966): jagged-1 [K06052]
- SPP1 (142056110): secreted phosphoprotein 1 [K06250]
- CCN2 (142054730): connective tissue growth factor (insulin-like growth factor-binding protein 8) [K06827]
- 142066752: connective tissue growth factor (insulin-like growth factor-binding protein 8) [K06827]
- PRKAA1 (142049935): 5'-AMP-activated protein kinase, catalytic alpha subunit [K07198; EC 2.7.11.31]
- PRKAA2 (142059118): 5'-AMP-activated protein kinase, catalytic alpha subunit [K07198; EC 2.7.11.31]
- PRKAB2 (142058973): 5'-AMP-activated protein kinase, regulatory beta subunit [K07199]
- PRKAB1 (142064815): 5'-AMP-activated protein kinase, regulatory beta subunit [K07199]
- PRKAG1 (142048719): 5'-AMP-activated protein kinase, regulatory gamma subunit [K07200]
- PRKAG2 (142052371): 5'-AMP-activated protein kinase, regulatory gamma subunit [K07200]
- PRKAG3 (142057346): 5'-AMP-activated protein kinase, regulatory gamma subunit [K07200]
- PPARGC1A (142056616): alpha peroxisome proliferator-activated receptor gamma coactivator 1-alpha [K07202]
- MTOR (142066442): serine/threonine-protein kinase mTOR [K07203; EC 2.7.11.1]
- KRAS (142066366): GTPase KRas [K07827]
- NRAS (142067002): GTPase NRas [K07828]
- RRAS2 (142057870): Ras-related protein R-Ras2 [K07830]
- MRAS (142057311): Ras-related protein M-Ras [K07831]
- ADCY1 (142052919): adenylate cyclase 1 [K08041; EC 4.6.1.1]
- ADCY2 (142053140): adenylate cyclase 2 [K08042; EC 4.6.1.1]
- ADCY3 (142054227): adenylate cyclase 3 [K08043; EC 4.6.1.1]
- ADCY5 (142057287): adenylate cyclase 5 [K08045; EC 4.6.1.1]
- ADCY6 (142048634): adenylate cyclase 6 [K08046; EC 4.6.1.1]
- ADCY7 (142061053): adenylate cyclase 7 [K08047; EC 4.6.1.1]
- ADCY8 (142053761): adenylate cyclase 8 [K08048; EC 4.6.1.1]
- ADCY9 (142062879): adenylate cyclase 9 [K08049; EC 4.6.1.1]
- PIK3R4 (142052777): phosphoinositide-3-kinase, regulatory subunit 4 [K08333; EC 2.7.11.1]
- BECN1 (142068078): beclin [K08334]
- PLIN1 (142060402): perilipin-1 [K08768]
- MEF2A (142060448): MADS-box transcription enhancer factor 2A [K09260]
- MEF2B (142049289): MADS-box transcription enhancer factor 2B [K09261]
- MEF2D (142048451): myocyte-specific enhancer factor 2D isoform X1 [K09262]
- MYL2 (142064680): myosin regulatory light chain 2 [K10351]
- 142048833: microtubule-associated protein 1 light chain [K10435]
- MAP1LC3C (142055827): microtubule-associated protein 1 light chain [K10435]
- MAP1LC3B (142060876): microtubule-associated protein 1 light chain [K10435]
- MAP1LC3A (142064243): microtubule-associated protein 1 light chain [K10435]
- HDAC4 (142057688): histone deacetylase 4/5 [K11406; EC 3.5.1.98]
- HDAC5 (142068015): histone deacetylase 4/5 [K11406; EC 3.5.1.98]
- TFAM (142064503): transcription factor A, mitochondrial [K11830]
- NRF1 (142051943): nuclear respiratory factor 1 [K11831]
- MYL3 (142052282): myosin light chain 3 [K12749]
- MYL4 (142068036): myosin light chain 4 [K12750]
- NOS1 (142064669): nitric-oxide synthase, brain [K13240; EC 1.14.13.39]
- NOS2 (142066030): nitric-oxide synthase, inducible [K13241; EC 1.14.13.39]
- NOS3 (142052289): nitric-oxide synthase, endothelial [K13242; EC 1.14.13.39]
- KLF2 (142049413): krueppel-like factor 2 [K17845]
- PRKCE (142055299): novel protein kinase C epsilon type [K18050; EC 2.7.11.13]
- PIK3CG (142051814): phosphatidylinositol-4,5-bisphosphate 3-kinase catalytic subunit gamma [K21289; EC 2.7.1.153]
- PIK3R6 (142065155): phosphoinositide-3-kinase regulatory subunit 5/6 [K21290]
- PIK3R5 (142065282): phosphoinositide-3-kinase regulatory subunit 5/6 [K21290]
- SMAD3 (142060500): mothers against decapentaplegic homolog 3 [K23605]
- APELA (142056387): apelin receptor early endogenous ligand [K25355]

The pathway described above: Apelin signaling pathway - Phalacrocorax aristotelis (European shag)
KEGG pathway parx04371
Class: Environmental Information Processing > Signal transduction

Apelin is an endogenous peptide capable of binding the apelin receptor (APJ), which was originally described as an orphan G-protein-coupled receptor. Apelin and APJ are widely expressed in various tissues and organ systems. They are implicated in different key physiological processes such as angiogenesis, cardiovascular functions, cell proliferation and energy metabolism regulation. On the other hand, this ligand receptor couple is also involved in several pathologies including diabetes, obesity, cardiovascular disease and cancer.
